Pathway: Naphthalene degradation - Pikeienuella piscinae
KEGG pathway hdh00626
Organism: Pikeienuella piscinae (Prokaryotes > Bacteria > Alphaproteobacteria > Pikeienuella)
Projected from a reference pathway through KEGG orthologs, so not all of it need apply to this organism.
Class: Metabolism > Xenobiotics biodegradation and metabolism

[Reactions]
1-Hydroxymethylnaphthalene => 1-Naphthaldehyde. 1-Hydroxymethylnaphthalene + NAD+ <=> 1-Naphthaldehyde + NADH + H+ (R06917, EC 1.1.1.1). Catalysed by S-(hydroxymethyl)glutathione dehydrogenase / alcohol dehydrogenase: G5B40_18685.
(2-Naphthyl)methanol => 2-Naphthaldehyde. (2-Naphthyl)methanol + NAD+ <=> 2-Naphthaldehyde + NADH + H+ (R06927, EC 1.1.1.1). Catalysed by S-(hydroxymethyl)glutathione dehydrogenase / alcohol dehydrogenase: G5B40_18685.
